Methane metabolism - Mycoplasma phocoenae
KEGG pathway mphe00680
Organism: Mycoplasma phocoenae (Prokaryotes > Bacteria > Mycoplasmatota > Mycoplasma)
Projected from a reference pathway through KEGG orthologs, so not all of it need apply to this organism.
Only part of this genome's gene assignments is listed here.
Class: Metabolism > Energy metabolism

Methane is metabolized principally by methanotrophs and methanogens in the global carbon cycle. Methanotrophs consume methane as the only source of carbon, while methanogens produce methane as a metabolic byproduct. Methylotrophs, which are microorganisms that can obtain energy for growth by oxidizing one-carbon compounds, such as methanol and methane, are situated between methanotrophs and methanogens. Methanogens can obtain energy for growth by converting a limited number of substrates to methane under anaerobic conditions. Three types of methanogenic pathways are known: CO2 to methane, methanol to methane, and acetate to methane. Methanogens use 2-mercaptoethanesulfonate (CoM; coenzyme M) as the terminal methyl carrier in methanogenesis and have four enzymes for CoM biosynthesis. Coenzyme B-Coenzyme M heterodisulfide reductase (Hdr), requiring for the final reaction steps of methanogenic pathway, is divided into two types: cytoplasmic HdrABC in most methanogens and membrane-bound HdrED in Methanosarcina species. In methanotrophs and methyltrophs methane is oxidized to form formaldehyde, which is at the diverging point for further oxidation to CO2 for energy source and assimilation for biosynthesis. There are three pathways that convert formaldehyde to C2 or C3 compounds: serine pathway, ribulose monophosphate pathway, and xylulose monophosphate pathway. The first two pathways are found in prokaryotes and the third is found in yeast. As a special case of methylotrophs, various amines can be used as carbon sources in trimethylamine metabolism.

## Reactions
* Glycine => L-Serine. 5,10-Methylenetetrahydrofolate + Glycine + H2O <=> Tetrahydrofolate + L-Serine (R00945, EC 2.1.2.1). Catalysed by glycine hydroxymethyltransferase: HGG69_01245.
* 2-Phospho-D-glycerate <=> Phosphoenolpyruvate. 2-Phospho-D-glycerate <=> Phosphoenolpyruvate + H2O (R00658, EC 4.2.1.11). Catalysed by enolase 1/2/3: eno (HGG69_00500).
* 5-Formyl-5,6,7,8-tetrahydromethanopterin <=> 5,10-Methenyltetrahydromethanopterin. 5,10-Methenyltetrahydromethanopterin + H2O <=> 5-Formyl-5,6,7,8-tetrahydromethanopterin + H+ (R03464, EC 3.5.4.27). Catalysed by methenyltetrahydromethanopterin cyclohydrolase: HGG69_02450.
* L-Serine => 5,10-Methylenetetrahydromethanopterin. L-Serine + 5,6,7,8-Tetrahydromethanopterin <=> 5,10-Methylenetetrahydromethanopterin + Glycine + H2O (R09099, EC 2.1.2.1). Catalysed by glycine hydroxymethyltransferase: HGG69_01245.
